Organism: Homo sapiens
Evidence: text mining, prediction, high-throughput screens or automatic expansion of pathway diagrams; not curated as such by hand

Text-mined or predicted regulation:
1. Transcription factors without a cited paper, each regulates transcription of [this gene product]: CEBPA, CTCF, E2F4, ETS1, FOS, FOXA1, GATA3, HNF4A, MITF, TFAP2C [PAZAR, DoRothEA confidence D]; YY1 [ENCODE-proximal]

Target: MIX23
Identifier: Q4VC31
Protein name: Protein MIX23